maackiain biosynthesis

Organism: Oryza sativa japonica Nipponbare
Source: RiceCyc 3.0 (computationally predicted pathway/genome database)

Identifier: PWY-2464
Pathway class: Isoflavonoid phytoalexins; Isoflavonoids
Linked pathways: formononetin -> pterocarpan biosynthesis
Expected taxonomic range: Fabaceae
Evidence: computational

Reaction steps:
1. formononetin + NADPH + O2 => calycosin + NADP+ + H2O (EC 1.14.13.52; RXN-3762)
   no enzyme is linked to this step in the database
2. calycosin + NADPH + O2 => pseudobaptigenin + NADP+ + 2 H2O (EC 1.14.19.63; RXN-3763)
   no enzyme is linked to this step in the database
3. pseudobaptigenin + NADPH + O2 => 2'-hydroxypseudobaptigenin + NADP+ + H2O (EC 1.14.13.53; RXN-3765)
   no enzyme is linked to this step in the database
4. 2'-hydroxypseudobaptigenin + NADPH => (-)-sophorol + NADP+ (EC 1.3.1.45; RXN-3766)
   enzyme: isoflavone reductase homolog IRL, putative, encoded by LOC_Os01g13600.1 (LOC_OS01G13600.1), LOC_Os01g13590.1 (LOC_OS01G13590.1)
   enzyme: isoflavone reductase homolog IRL, putative, expressed, encoded by LOC_Os01g01660.1 (LOC_OS01G01660.1), LOC_Os01g01650.1 (LOC_OS01G01650.1)
5. (-)-sophorol + NADPH => (-)-maackiain + NADP+ + H2O (EC 1.1.1.246; RXN-3768)
   no enzyme is linked to this step in the database

Genes (4): LOC_Os01g13600.1, LOC_Os01g13590.1, LOC_Os01g01660.1, LOC_Os01g01650.1
